Organism: Anas platyrhynchos platyrhynchos. Proteins placed by automatic annotation (unreviewed entries).

Other members. Genes: WDR4 (U3IHU9)

Pathway: N(7)-methylguanine-tRNA biosynthesis (trna modification) in Anas platyrhynchos platyrhynchos.
